Amino acid metabolism > biosynthesis > shikimate family > shikimate pathway > 5-enolpyruvyl-shikimate 3-phosphate (EPSP) synthase
Populus trichocarpa, MapMan bin assignment (PLAZA 5.0)

Identifier: 4.1.5.1.5
Parent bin: Amino acid metabolism > biosynthesis > shikimate family > shikimate pathway

Genes assigned to this bin (2):
- LOC7453965 (3-phosphoshikimate 1-carboxyvinyltransferase 2)
- LOC18105206 (3-phosphoshikimate 1-carboxyvinyltransferase 2)
